Organism: Actinidia chinensis
Source: MapMan bin assignment (PLAZA 5.0)

Scaffold component (4):
Actinidia21064, Actinidia24845, Actinidia00040, Actinidia00672

Target binding component (14):
Actinidia02369, Actinidia03129, Actinidia10036, Actinidia17004, Actinidia20515, Actinidia20898, Actinidia21458, Actinidia22146, Actinidia22949, Actinidia28256, Actinidia32435, Actinidia33561, Actinidia34133, Actinidia38865

UBQ-E2-recruiting component RBX1 (5):
Actinidia30225, Actinidia29936, Actinidia24722, Actinidia26021, Actinidia38483

F-BOX substrate adaptor activities (77):
Actinidia00083, Actinidia01977, Actinidia02255, Actinidia02442, Actinidia03809, Actinidia04396, Actinidia05421, Actinidia05572, Actinidia06977, Actinidia07930, Actinidia08271, Actinidia09090, Actinidia09174, Actinidia10091, Actinidia10112, Actinidia10313, Actinidia11524, Actinidia11543, Actinidia11662, Actinidia11808, Actinidia12040, Actinidia14732, Actinidia15183, Actinidia16367, Actinidia16812,
Actinidia17611, Actinidia17703, Actinidia18474, Actinidia19103, Actinidia19772, Actinidia19983, Actinidia20178, Actinidia20539, Actinidia20774, Actinidia20913, Actinidia21877, Actinidia22657, Actinidia24059, Actinidia24471, Actinidia25563, Actinidia25575, Actinidia25629, Actinidia26504, Actinidia26789, Actinidia26790, Actinidia26832, Actinidia26854, Actinidia26996, Actinidia27042, Actinidia27085,
Actinidia27235, Actinidia28001, Actinidia28487, Actinidia28721, Actinidia29062, Actinidia29351, Actinidia29470, Actinidia29502, Actinidia29595, Actinidia30760, Actinidia30788, Actinidia31274, Actinidia31362, Actinidia32341, Actinidia32548, Actinidia33714, Actinidia34692, Actinidia35463, Actinidia35876, Actinidia35958, Actinidia36482, Actinidia37103, Actinidia37850, Actinidia38080, Actinidia38315,
Actinidia38801, Actinidia39587

Adaptor exchange factor (2):
Actinidia01636, Actinidia26195

MapMan bin: Protein homeostasis > ubiquitin-proteasome system > ubiquitin-fold protein conjugation > Cullin-based ubiquitylation complexes > SKP1-CUL1-FBX (SCF) E3 ubiquitin ligase complexes
Identifier: 19.2.2.8.1
Parent bin: Protein homeostasis > ubiquitin-proteasome system > ubiquitin-fold protein conjugation > Cullin-based ubiquitylation complexes
Child terms with annotated genes: Protein homeostasis > ubiquitin-proteasome system > ubiquitin-fold protein conjugation > Cullin-based ubiquitylation complexes > SKP1-CUL1-FBX (SCF) E3 ubiquitin ligase complexes > scaffold component CUL1/CUL2 (4); Protein homeostasis > ubiquitin-proteasome system > ubiquitin-fold protein conjugation > Cullin-based ubiquitylation complexes > SKP1-CUL1-FBX (SCF) E3 ubiquitin ligase complexes > target protein binding component SKP1/ASK1 (14); Protein homeostasis > ubiquitin-proteasome system > ubiquitin-fold protein conjugation > Cullin-based ubiquitylation complexes > SKP1-CUL1-FBX (SCF) E3 ubiquitin ligase complexes > UBQ-E2-recruiting component RBX1 (5); Protein homeostasis > ubiquitin-proteasome system > ubiquitin-fold protein conjugation > Cullin-based ubiquitylation complexes > SKP1-CUL1-FBX (SCF) E3 ubiquitin ligase complexes > F-BOX substrate adaptor activities (77); Protein homeostasis > ubiquitin-proteasome system > ubiquitin-fold protein conjugation > Cullin-based ubiquitylation complexes > SKP1-CUL1-FBX (SCF) E3 ubiquitin ligase complexes > adaptor protein exchange factor (CAND1) (2)
